Exchange and demand reactions in Dyadobacter tibetensis Y620 1
Subsystem of EMBL GEMs Dyadobacter tibetensis Y620 1, a genome-scale metabolic model of Dyadobacter tibetensis Y620 1. It holds 158 reactions.

Boundary reactions, extracellular space, both ways: D-Glucose; H2O; 2-Dehydro-D-gluconate; H+; 2-Phosphoglycolate; L-Leucine; 3-Oxoadipate; 4-Hydroxybenzoate; L-Alanine; 4-Hydroxy-L-threonine; Chloride; 5-Dehydro-D-gluconate; L-Arabinose; Acetaldehyde; Acetate; Choline; N-Acetylneuraminate; Phosphate; Adenosine; Ammonium; 2-Oxoglutarate; L-Malate; L-Asparagine; D-Alanine; L-Glutamine; L-Arginine; Cys-Gly; Maltose; Amylose (n=300 repeat units, alpha-1,4-glc); D Arabinose; Fe3+; Ornithine; L-Aspartate; Arsenite; Arsenate; Potassium; L-Proline; Cellobiose; Methanol; Butyrate (n-C4:0); Benzoate; Calcium; Choline sulfate; Citrate; Magnesium; Mn2+; Co2+; Zinc; Succinate; Formate; Oxalate; CO2; Cu2+; Cu+; O2; L-Glutamate; Cytidine; Diacetyl; Deoxyadenosine; Decanoate (n-C10:0); Deoxycytidine; Deoxyribose; D-Serine; Deoxyuridine; D-Galacturonate; Ethanolamine; Ethanol; H2; Fe2+; D-Fructose; L-Fucose; Fumarate; D-Galactose; L-Galactonate; Galactitol; Reduced glutathione; D-Gluconate; D Gluconate; D-Glucuronate; Beta-1,3/1,4-glucan (Barley, n=6, Glc beta1->3,4 Glc); Beta-1,3/1,4-glucan (Barley, n=4, Glc beta1->3,4 Glc); Glycerol 3-phosphate; D-Glyceraldehyde; Glycine betaine; Glycolate; Glycogen (n=1500 repeat units) (glc alpha 1,4/6 glc); Glycogen; Glycerol; 4-Amino-4-deoxy-L-arabinose modified core oligosaccharide lipid A (G. metallireducens, variant 2); Oxidized glutathione; Hydrogen peroxide; Guanine; Hydrogen sulfide; 4-Hydroxyphenylacetate; Hypoxanthine; Hexanoate (n-C6:0); Taurine; Isobutyrate; Isocitrate; L-Idonate; L-Isoleucine; Myo-Inositol; KDO(2)-lipid IV(A); Lactose; Laminaribiose; Laminarin (n=30 repeat units, beta -1,3 glc); L-Lyxose; D-Malate; Maltoheptaose; Maltohexaose; Mannotetraose; Melibiose; Molybdate; Undecaprenyl diphosphate; NMN; Nitrite; Nitrate; Uridine; Oxaloacetate; Undecaprenyl diphosphate galactose-rhamnose-mannose-abequose-acetyl; Octanoate (n-C8:0); Orotate; Phenylacetic acid; Phthiocerol dimycocerosate A (Mtb); (R)-Pantothenate; Propionate (n-C3:0); Putrescine; Pyridoxine; Pyruvate; Sulfate; Urate; L-Valine; Raffinose; Spermidine; Urea; L-Rhamnose; Salmochelin-S4-Fe-III; Salmochelin-S4; D-Sorbitol; Sulfur; L-tartrate; Thymidine; Trimethylamine; Trimethylamine N-oxide; Toluene; Trehalose; Thiosulfate; Undecaprenyl phosphate; Xanthosine; Xylan (12 backbone units, 3 glcur side chain).

Boundary reactions, extracellular space, both ways: Xylan (4 backbone units, 1 glcur side chain); Xylan (8 backbone units, 2 glcur side chain); D-Xylose.

Boundary reactions, cytosol, leaves the system: P-Cresol; 5'-deoxyribose; Heme O; Molybdate; Siroheme.